L-tryptophan biosynthesis in Haloactinospora alba

Class: Amino-acid biosynthesis. Proteins placed by automatic annotation (unreviewed entries).

Sub-pathway: L-tryptophan from chorismate
Step 1 of 5: anthranilate synthase (EC 4.1.3.27). Genes: FHX37_1730 (A0A543NIZ2)
  chorismate + L-glutamine = anthranilate + pyruvate + L-glutamate + H(+) [RHEA:21732]
Step 2 of 5: anthranilate phosphoribosyltransferase (EC 2.4.2.18). Genes: trpD (FHX37_1949, A0A543NJQ1)
  N-(5-phospho-beta-D-ribosyl)anthranilate + diphosphate = 5-phospho-alpha-D-ribose 1-diphosphate + anthranilate [RHEA:11768]
Step 4 of 5: indole-3-glycerol-phosphate synthase (EC 4.1.1.48). Genes: trpC (FHX37_1358, A0A543NI71)
  1-(2-carboxyphenylamino)-1-deoxy-D-ribulose 5-phosphate + H(+) = (1S,2R)-1-C-(indol-3-yl)glycerol 3-phosphate + CO2 + H2O [RHEA:23476]
Step 5 of 5: tryptophan synthase (EC 4.2.1.20). Genes: trpA (FHX37_1360, A0A543NHX0), trpB (FHX37_1359, A0A543NHZ1)
  (1S,2R)-1-C-(indol-3-yl)glycerol 3-phosphate + L-serine = D-glyceraldehyde 3-phosphate + L-tryptophan + H2O [RHEA:10532]
